Pathway: Nitrogen metabolism - Sphingomonas piscis
KEGG pathway spii00910
Organism: Sphingomonas piscis (Prokaryotes > Bacteria > Alphaproteobacteria > Sphingomonas)
Projected from a reference pathway through KEGG orthologs, so not all of it need apply to this organism.
Class: Metabolism > Energy metabolism

The biological process of the nitrogen cycle is a complex interplay among different microorganisms catalyzing different reactions, where nitrogen is found in various oxidation states ranging from +5 in nitrate to -3 in ammonia. The core nitrogen cycle involves four reduction pathways and two oxidation pathways. Nitrogen fixation is the process of reducing atmospheric molecular nitrogen to ammonia, a biologically useful reduced form incorporated into amino acids and other vital compounds. The ability of fixing atmospheric nitrogen by the nitrogenase enzyme complex is present in restricted prokaryotes (diazotrophs). The other reduction pathways are assimilatory nitrate reduction and dissimilatory nitrate reduction both for conversion to ammonia, and denitrification. Denitrification is a respiration in which nitrate or nitrite is reduced as a terminal electron acceptor under low oxygen or anoxic conditions, producing gaseous nitrogen compounds (N2, NO and N2O) to the atmosphere. The two oxidation pathways are nitrification and anaerobic ammonium oxidation (anammox). Nitrification is the oxidation of ammonia (NH3) with oxygen into nitrite followed by the oxidation of nitrite into nitrate. The first step is performed by ammonia-oxidizing microorganisms (e.g., Nitrosomonas and Nitrosococcus) and the second step by nitrite-oxidizing microorganisms (e.g., Nitrobacter). Anammox is a biochemical process of oxidizing ammonium (NH4+) into dinitrogen gas (N2) using nitrite as an electron acceptor. It occurs in the anammoxosome, a membrane bound compartment inside the cytoplasm, of anammox bacteria (e.g., Planctomycetes).

## Assimilatory nitrate reduction, nitrate => ammonia (module M00531, partly present)
1. Nitrate <=> Nitrite. Nitrite + Acceptor + H2O <=> Nitrate + Reduced acceptor (R00798, EC 1.7.99.-). Catalysed by assimilatory nitrate reductase catalytic subunit: G7077_11960.
2. Nitrite => Ammonia. Ammonia + 3 NAD+ + 2 H2O <=> Nitrite + 3 NADH + 3 H+ (R00787, EC 1.7.1.4). Catalysed by nitrite reductase [NAD(P)H] small subunit: nirD (G7077_06660). Alternatively: Ammonia + 3 NADP+ + 2 H2O <=> Nitrite + 3 NADPH + 3 H+ (R00789, EC 1.7.1.4). Catalysed by nitrite reductase [NAD(P)H] small subunit: nirD.

## Further reactions
* Ammonia => L-Glutamine. ATP + L-Glutamate + Ammonia <=> ADP + Orthophosphate + L-Glutamine (R00253, EC 6.3.1.2). Catalysed by glutamine synthetase: glnA (G7077_01760).
* L-Glutamate <=> Ammonia. L-Glutamate + NADP+ + H2O <=> 2-Oxoglutarate + Ammonia + NADPH + H+ (R00248, EC 1.4.1.13). Catalysed by glutamate synthase (NADPH) large chain: gltB (G7077_04830); glutamate synthase (NADPH) small chain: G7077_04835.
* L-Glutamine => L-Glutamate. 2 L-Glutamate + NADP+ <=> L-Glutamine + 2-Oxoglutarate + NADPH + H+ (R00114, EC 1.4.1.13). Catalysed by glutamate synthase (NADPH) large chain: gltB; glutamate synthase (NADPH) small chain: G7077_04835.
* CO2 => HCO3-. HCO3- + H+ <=> CO2 + H2O (R10092, EC 4.2.1.1). Catalysed by carbonic anhydrase: G7077_00320.

## Other genes on the map
* G7077_11965: NarK/NasA family nitrate transporter [K02575]
